Citric Acid Cycle in Actinopolymorpha singaporensis DSM 22024
Subsystem of EMBL GEMs Actinopolymorpha singaporensis DSM 22024, a genome-scale metabolic model of Actinopolymorpha singaporensis DSM 22024. It holds 8 reactions and 12 genes.
The model file names no subsystems; reactions are grouped by the subsystem or pathway that their identifiers have in BiGG, VMH, KEGG or MetaCyc, so a group may be only a fragment of its pathway.

1. Oxoglutarate dehydrogenase (dihydrolipoamide S-succinyltransferase), EC 2.3.1.61
   CoA + S Succinyldihydrolipoamide => Succinyl-CoA + Dihydrolipoamide  (cytosol)
   Genes: WP_092655939.1

2. Succinyl-CoA synthetase (ADP-forming), EC 6.2.1.5
   ATP + CoA + Succinate <=> ADP + Phosphate + Succinyl-CoA  (cytosol)
   Genes: WP_092653949.1 and WP_092653951.1

3. Fumarase, EC 4.2.1.2
   Fumarate + H2O <=> L-Malate  (cytosol)
   Genes: WP_092656791.1

4. Malate dehydrogenase, EC 1.1.1.37
   L-Malate + NAD+ <=> H+ + NADH + Oxaloacetate  (cytosol)
   Genes: WP_092653969.1 or WP_092654818.1

5. Citrate synthase, EC 2.3.3.3
   Acetyl-CoA + H2O + Oxaloacetate => Citrate + CoA + H+  (cytosol)
   Genes: WP_092656743.1 or WP_092656789.1 or WP_092658440.1

6. Aconitase, EC 4.2.1.3
   Citrate <=> Isocitrate  (cytosol)
   Genes: WP_092655120.1

7. Isocitrate dehydrogenase (NADP), EC 1.1.1.42
   Isocitrate + NADP+ <=> 2-Oxoglutarate + CO2 + NADPH  (cytosol)
   Genes: WP_092653971.1

8. 2 oxoglutarate decarboxylase, EC 4.1.1.71
   2-Oxoglutarate + H+ => CO2 + Succinic semialdehyde  (cytosol)
   Genes: WP_092656536.1

Genes: WP_092655120.1, WP_092655939.1, WP_092656743.1, WP_092656789.1, WP_092658440.1, WP_092656791.1, WP_092653971.1, WP_092653969.1, WP_092654818.1, WP_092656536.1, WP_092653949.1, WP_092653951.1